A KEGG organism pathway
Organism: Dyadobacter chenhuakuii (Prokaryotes > Bacteria > Bacteroidota > Dyadobacter)
Projected from a reference pathway through KEGG orthologs, so not all of it need apply to this organism.

Reaction sequence 1
Step 1: Pyruvate => (S)-2-Acetolactate. (S)-2-Acetolactate + CO2 <=> 2 Pyruvate (R00226, EC 2.2.1.6). Catalysed by acetolactate synthase I/II/III large subunit: ilvB (NFI80_19050); acetolactate synthase I/III small subunit: ilvN (NFI80_19055).
Step 2: (S)-2-Acetolactate <=> 3-Hydroxy-3-methyl-2-oxobutanoic acid (R05071, EC 1.1.1.86). Catalysed by ketol-acid reductoisomerase: ilvC (NFI80_19060).
Step 3: 3-Hydroxy-3-methyl-2-oxobutanoic acid <=> (R)-2,3-Dihydroxy-3-methylbutanoate. (R)-2,3-Dihydroxy-3-methylbutanoate + NADP+ <=> 3-Hydroxy-3-methyl-2-oxobutanoic acid + NADPH + H+ (R04440, EC 1.1.1.86). Catalysed by ketol-acid reductoisomerase: ilvC.
Alternative to steps 2-3: (S)-2-Acetolactate => (R)-2,3-Dihydroxy-3-methylbutanoate. (R)-2,3-Dihydroxy-3-methylbutanoate + NADP+ <=> (S)-2-Acetolactate + NADPH + H+ (R04439, EC 1.1.1.86). Catalysed by ketol-acid reductoisomerase: ilvC.
Step 4: (R)-2,3-Dihydroxy-3-methylbutanoate => 3-Methyl-2-oxobutanoic acid. (R)-2,3-Dihydroxy-3-methylbutanoate <=> 3-Methyl-2-oxobutanoic acid + H2O (R04441, EC 4.2.1.9). Catalysed by dihydroxy-acid dehydratase: ilvD (NFI80_19045).
Step 5: 3-Methyl-2-oxobutanoic acid => L-Valine. L-Valine + 2-Oxoglutarate <=> 3-Methyl-2-oxobutanoic acid + L-Glutamate (R01214, EC 2.6.1.42). Catalysed by branched-chain amino acid aminotransferase: NFI80_21020.
Step 6: New starting compound: 2-Oxobutanoate => (S)-2-Aceto-2-hydroxybutanoate. Pyruvate + 2-Oxobutanoate <=> (S)-2-Aceto-2-hydroxybutanoate + CO2 (R08648, EC 2.2.1.6). Catalysed by acetolactate synthase I/II/III large subunit: ilvB; acetolactate synthase I/III small subunit: ilvN.
Step 7: (S)-2-Aceto-2-hydroxybutanoate <=> (R)-3-Hydroxy-3-methyl-2-oxopentanoate (R05069, EC 1.1.1.86). Catalysed by ketol-acid reductoisomerase: ilvC.
Step 8: (R)-3-Hydroxy-3-methyl-2-oxopentanoate <=> (R)-2,3-Dihydroxy-3-methylpentanoate. (R)-2,3-Dihydroxy-3-methylpentanoate + NADP+ <=> (R)-3-Hydroxy-3-methyl-2-oxopentanoate + NADPH + H+ (R05068, EC 1.1.1.86). Catalysed by ketol-acid reductoisomerase: ilvC.
Step 9: (R)-2,3-Dihydroxy-3-methylpentanoate => (S)-3-Methyl-2-oxopentanoic acid. (R)-2,3-Dihydroxy-3-methylpentanoate <=> (S)-3-Methyl-2-oxopentanoic acid + H2O (R05070, EC 4.2.1.9). Catalysed by dihydroxy-acid dehydratase: ilvD.
Step 10: (S)-3-Methyl-2-oxopentanoic acid => L-Isoleucine. L-Isoleucine + 2-Oxoglutarate <=> (S)-3-Methyl-2-oxopentanoic acid + L-Glutamate (R02199, EC 2.6.1.42). Catalysed by branched-chain amino acid aminotransferase: NFI80_21020.

Reaction sequence 2
Step 1: Pyruvate => (R)-2-Methylmalate. Acetyl-CoA + Pyruvate + H2O <=> (R)-2-Methylmalate + CoA (R07399, EC 2.3.3.21). Catalysed by (R)-citramalate synthase: NFI80_19095.
Step 2: (R)-2-Methylmalate => 2-Methylmaleate. (R)-2-Methylmalate <=> 2-Methylmaleate + H2O (R03896, EC 4.2.1.35). Catalysed by 3-isopropylmalate/(R)-2-methylmalate dehydratase large subunit: leuC (NFI80_19085); 3-isopropylmalate/(R)-2-methylmalate dehydratase small subunit: leuD (NFI80_19090).
Step 3: 2-Methylmaleate => D-erythro-3-Methylmalate. 2-Methylmaleate + H2O <=> D-erythro-3-Methylmalate (R03898, EC 4.2.1.35). Catalysed by 3-isopropylmalate/(R)-2-methylmalate dehydratase large subunit: leuC; 3-isopropylmalate/(R)-2-methylmalate dehydratase small subunit: leuD.
Step 4: D-erythro-3-Methylmalate => 2-Oxobutanoate. 2-Oxobutanoate + CO2 + NADH + H+ <=> D-erythro-3-Methylmalate + NAD+ (R00994, EC 1.1.1.85). Catalysed by 3-isopropylmalate dehydrogenase: leuB (NFI80_19100).

Reaction sequence 3
Step 1: 3-Methyl-2-oxobutanoic acid + Acetyl-CoA => alpha-Isopropylmalate. alpha-Isopropylmalate + CoA <=> Acetyl-CoA + 3-Methyl-2-oxobutanoic acid + H2O (R01213, EC 2.3.3.13). Catalysed by 2-isopropylmalate synthase: NFI80_19105.
Step 2: alpha-Isopropylmalate <=> (2R,3S)-3-Isopropylmalate. alpha-Isopropylmalate <=> 2-Isopropylmaleate + H2O (R03968, EC 4.2.1.33). Catalysed by 3-isopropylmalate/(R)-2-methylmalate dehydratase large subunit: leuC; 3-isopropylmalate/(R)-2-methylmalate dehydratase small subunit: leuD. Then: (2R,3S)-3-Isopropylmalate <=> 2-Isopropylmaleate + H2O (R04001, EC 4.2.1.33). Catalysed by 3-isopropylmalate/(R)-2-methylmalate dehydratase large subunit: leuC; 3-isopropylmalate/(R)-2-methylmalate dehydratase small subunit: leuD.
Step 3: (2R,3S)-3-Isopropylmalate => 4-Methyl-2-oxopentanoate. (2R,3S)-3-Isopropylmalate + NAD+ <=> (2S)-2-Isopropyl-3-oxosuccinate + NADH + H+ (R04426, EC 1.1.1.85). Catalysed by 3-isopropylmalate dehydrogenase: leuB. Then: 4-Methyl-2-oxopentanoate + CO2 <=> (2S)-2-Isopropyl-3-oxosuccinate (R01652). Non-enzymatic.

Further reactions
L-Threonine => 2-Oxobutanoate. L-Threonine <=> 2-Oxobutanoate + Ammonia (R00996, EC 4.3.1.19). Catalysed by threonine dehydratase: ilvA (NFI80_19065).
3-Methyl-2-oxobutanoic acid <=> L-Valine. L-Valine + Pyruvate <=> 3-Methyl-2-oxobutanoic acid + L-Alanine (R01215, EC 2.6.1.66). Catalysed by alanine-synthesizing transaminase: NFI80_23840.
L-Leucine <=> 4-Methyl-2-oxopentanoate. L-Leucine + 2-Oxoglutarate <=> 4-Methyl-2-oxopentanoate + L-Glutamate (R01090, EC 2.6.1.42). Catalysed by branched-chain amino acid aminotransferase: NFI80_21020.

Compounds on the reference map, across all species
Pyruvate; Acetyl-CoA; 2-Oxobutanoate; L-Leucine; 3-Methyl-2-oxobutanoic acid; L-Valine; L-Threonine; 4-Methyl-2-oxopentanoate; L-Isoleucine; (S)-3-Methyl-2-oxopentanoic acid; 2-Methylmaleate; alpha-Isopropylmalate; (R)-2-Methylmalate; 2-Isopropylmaleate; 3-Hydroxy-3-methyl-2-oxobutanoic acid; (2S)-2-Isopropyl-3-oxosuccinate; (R)-2,3-Dihydroxy-3-methylbutanoate; (2R,3S)-3-Isopropylmalate; (S)-2-Aceto-2-hydroxybutanoate; (R)-2,3-Dihydroxy-3-methylpentanoate; (S)-2-Acetolactate; D-erythro-3-Methylmalate; (R)-3-Hydroxy-3-methyl-2-oxopentanoate

This pathway is Valine, leucine and isoleucine biosynthesis - Dyadobacter chenhuakuii.
KEGG pathway dyc00290
Class: Metabolism > Amino acid metabolism

Modules complete in this genome
Valine/isoleucine biosynthesis, pyruvate => valine / 2-oxobutanoate => isoleucine (M00019)
Isoleucine biosynthesis, pyruvate => 2-oxobutanoate (M00535)
Isoleucine biosynthesis, threonine => 2-oxobutanoate => isoleucine (M00570)
Leucine biosynthesis, 2-oxoisovalerate => 2-oxoisocaproate (M00432)

Related pathways
Glycine, serine and threonine metabolism; Valine, leucine and isoleucine degradation; Pyruvate metabolism
